Organism: Solanum lycopersicum
Source: MapMan bin assignment (PLAZA 5.0)

Subgroup 1 (2):
- PG2 (polygalacturonase-2a)
- PS-2 (polygalacturonase)

Subgroup 2 (2):
- LOC101265794 (polygalacturonase QRT3)
- Solyc02g068410.3

Subgroup 3 (1):
- Solyc05g005040.4

Non-catalytic regulator (5):
LOC101252390, AROGP3, GP1, LOC101247712, AROGP2

MapMan bin: Cell wall organisation > pectin > modification and degradation > polygalacturonase activities
Identifier: 21.3.5.1
Parent bin: Cell wall organisation > pectin > modification and degradation
Child terms with annotated genes: Cell wall organisation > pectin > modification and degradation > polygalacturonase activities > polygalacturonase (QRT2) (2); Cell wall organisation > pectin > modification and degradation > polygalacturonase activities > polygalacturonase (QRT3) (2); Cell wall organisation > pectin > modification and degradation > polygalacturonase activities > polygalacturonase (PGX1) (1); Cell wall organisation > pectin > modification and degradation > polygalacturonase activities > non-catalytic polygalacturonase regulator (5)
